Organism: Trinickia symbiotica. Proteins placed by automatic annotation (unreviewed entries).

Sub-pathway: iminoaspartate from L-aspartate (oxidase route)
Step 1 of 1: L-aspartate oxidase (EC 1.4.3.16). Genes: C0Z20_15270 (A0A2N7X365)
  L-aspartate + O2 = iminosuccinate + H2O2 [RHEA:25876]

Sub-pathway: nicotinate D-ribonucleotide from nicotinate
Step 1 of 1: nicotinate phosphoribosyltransferase (EC 6.3.4.21). Genes: pncB (C0Z20_17430, A0A2N7X1P8), C0Z20_02855 (A0A2N7XAK6)
  5-phospho-alpha-D-ribose 1-diphosphate + nicotinate + ATP + H2O = nicotinate beta-D-ribonucleotide + ADP + phosphate + diphosphate [RHEA:36163]

Sub-pathway: quinolinate from L-kynurenine
Step 2 of 3: kynureninase (EC 3.7.1.3). Genes: kynU (C0Z20_25530, A0A2N7WTS2)
  3-hydroxy-L-kynurenine + H2O = 3-hydroxyanthranilate + L-alanine + H(+) [RHEA:25143]
  L-kynurenine + H2O = anthranilate + L-alanine + H(+) [RHEA:16813]

Sub-pathway: quinolinate from iminoaspartate
Step 1 of 1: quinolinate synthase (EC 2.5.1.72). Genes: nadA (C0Z20_15280, A0A2N7X3Y7)
  iminosuccinate + dihydroxyacetone phosphate = quinolinate + phosphate + 2 H2O + H(+) [RHEA:25888]

Sub-pathway: nicotinate D-ribonucleotide from quinolinate
Step 1 of 1: nicotinate-nucleotide diphosphorylase (carboxylating) (EC 2.4.2.19). Genes: C0Z20_24565 (A0A2N7WVK7), C0Z20_15275 (A0A2N7X3K1)
  nicotinate beta-D-ribonucleotide + CO2 + diphosphate = quinolinate + 5-phospho-alpha-D-ribose 1-diphosphate + 2 H(+) [RHEA:12733]

Sub-pathway: deamido-NAD(+) from nicotinate D-ribonucleotide
Step 1 of 1: nicotinate-nucleotide adenylyltransferase (EC 2.7.7.18). Genes: nadD (C0Z20_14160, A0A2N7X417)
  nicotinate beta-D-ribonucleotide + ATP + H(+) = deamido-NAD(+) + diphosphate [RHEA:22860]

Sub-pathway: NAD(+) from deamido-NAD(+) (L-Gln route)
Step 1 of 1: NAD(+) synthase (glutamine-hydrolyzing) (EC 6.3.5.1). Genes: nadE (C0Z20_14685, A0A2N7X3C7), nadE (C0Z20_01255, A0A2N7X9U8)
  deamido-NAD(+) + L-glutamine + ATP + H2O = L-glutamate + AMP + diphosphate + NAD(+) + H(+) [RHEA:24384]

Pathway: NAD(+) biosynthesis (cofactor biosynthesis) in Trinickia symbiotica.
